Peptidoglycan biosynthesis in Sphingobacterium sp. 21
Subsystem of KBase model GCF_000192845.1, a genome-scale metabolic model of Sphingobacterium sp. 21. It holds 5 reactions and 3 genes.
The model file names no subsystems; reactions are grouped by the subsystem or pathway that their identifiers have in BiGG, VMH, KEGG or MetaCyc, so a group may be only a fragment of its pathway.

reaction | equation | compartment | EC | gene rule | PMID
rxn03901_c0: Undecaprenyl-diphosphate phosphohydrolase | H2O + Bactoprenyl diphosphate -> Phosphate + 2 H+ + Undecaprenylphosphate | cytosol | 3.6.1.27 | SPH21_RS02705 | -
rxn03903_c0: UDPMurAc(oyl-L-Ala-D-gamma-Glu-L-Lys-D-Ala-D-Ala):undecaprenyl-phosphate phospho-N-acetylmuramoyl-pentapeptide-transferase | Undecaprenylphosphate + UDPMurAc(oyl-L-Ala-D-gamma-Glu-L-Lys-D-Ala-D-Ala) <-> UMP + MurAc(oyl-L-Ala-D-gamma-Glu-L-Lys-D-Ala-D-Ala)-diphospho- undecaprenol | cytosol | 2.7.8.13 | SPH21_RS00290 | -
rxn03904_c0: UDP-N-acetylmuramoyl-L-alanyl-gamma-D-glutamyl-meso-2,6-diaminopimeloyl-D-alanyl-D-alanine:undecaprenyl-phosphate phospho-N-acetylmuramoyl-pentapeptide-transferase | Undecaprenylphosphate + UDP-N-acetylmuramoyl-L-alanyl-D-glutamyl-6-carboxy-L-lysyl-D-alanyl- D-alanine <-> UMP + Undecaprenyl-diphospho-N-acetylmuramoyl-L-alanyl-D-glutamyl-meso-2-6-diaminopimeloyl-D-alanyl-D-alanine | cytosol | 2.7.8.13 | SPH21_RS00290 | -
rxn03408_c0: UDP-N-acetyl-D-glucosamine:undecaprenyl-diphospho-N-acetylmuramoyl-L-alanyl-gamma-D-glutamyl-meso-2,6-diaminopimeloyl-D-alanyl-D-alanine 4-beta-N-acetylglucosaminlytransferase | UDP-N-acetylglucosamine + Undecaprenyl-diphospho-N-acetylmuramoyl-L-alanyl-D-glutamyl-meso-2-6-diaminopimeloyl-D-alanyl-D-alanine <-> UDP + Undecaprenyl-diphospho-N-acetylmuramoyl--N-acetylglucosamine-L-ala-D-glu-meso-2-6-diaminopimeloyl-D-ala-D-ala | cytosol | 2.4.1.227 | SPH21_RS00275 | -
rxn03933_c0: UDP-N-acetyl-D-glucosamine:N-acetyl-alpha-D-muramyl(oyl-L-Ala-gamma-D-Glu-L-Lys-D-Ala-D-Ala)-diphosphoundecaprenol 4-beta-N-acetylglucosaminlytransferase | UDP-N-acetylglucosamine + MurAc(oyl-L-Ala-D-gamma-Glu-L-Lys-D-Ala-D-Ala)-diphospho- undecaprenol <-> UDP + Undecaprenyl-diphospho-N-acetylmuramoyl-(N-acetylglucosamine)-L-alanyl-gamma-D-glutamyl-L-lysyl-D-alanyl-D-alanine | cytosol | 2.4.1.227 | SPH21_RS00275 | -